Organism: Niallia nealsonii. Proteins placed by automatic annotation (unreviewed entries).

Sub-pathway: sulfite from sulfate
Step 1 of 3: sulfate adenylyltransferase (EC 2.7.7.4). Genes: sat (CWS01_18020, A0A2N0YYJ3)
  sulfate + ATP + H(+) = adenosine 5'-phosphosulfate + diphosphate [RHEA:18133]
Step 2 of 3: adenylyl-sulfate kinase (EC 2.7.1.25). Genes: cysC (CWS01_18015, A0A2N0YYI6)
  adenosine 5'-phosphosulfate + ATP = 3'-phosphoadenylyl sulfate + ADP + H(+) [RHEA:24152]

Sub-pathway: hydrogen sulfide from sulfite (NADPH route)
Step 1 of 1: assimilatory sulfite reductase (NADPH) (EC 1.8.1.2). Genes: cysI (CWS01_18050, A0A2N0YYI8)
  hydrogen sulfide + 3 NADP(+) + 3 H2O = sulfite + 3 NADPH + 4 H(+) [RHEA:13801]

Pathway: hydrogen sulfide biosynthesis (sulfur metabolism) in Niallia nealsonii.
